# Protein biosynthesis > organelle machinery > mitochondrial ribosome > large ribosomal subunit proteome > component mtRPL18

Organism: Petunia axillaris
Source: MapMan bin assignment (PLAZA 5.0)

Genes assigned to this bin (2):
- Peaxi162Scf00131g00006
- Peaxi162Scf00154g00518

Identifier: 17.7.1.1.17
Parent bin: Protein biosynthesis > organelle machinery > mitochondrial ribosome > large ribosomal subunit proteome
